Divinyl ether biosynthesis II (13-LOX)

Organism: Quercus suber
Source: Plant Reactome R-QSU-1119566; GO: ether biosynthetic process (GO:1901503)

Inferred computationally, by protein orthology, from the curated rice pathway; names of forms and residue numbers follow that pathway's proteins.

Part of: Secondary metabolism

Steps:

Step 1: Lipoxygenase
LINA + O2 → 13-HPOD
Compartment: cytosol
Where:
  LINA = linoleic acid
  13-HPOD = 13(S)-HPODE